Organism: Solanum lycopersicum
Source: MapMan bin assignment (MapMan store resource 539)

Genes assigned to this bin (1):
- LOC101262760 (F-box/kelch-repeat protein)

MapMan bin: External stimuli response > light > red/far red light > substrate adaptor of regulatory SCF ubiquitin ligase (AFR)
Identifier: 26.1.1.6
Parent bin: External stimuli response > light > red/far red light
